# mitochondrial electron transport / ATP synthesis > unspecified;misc

Organism: Chlamydomonas reinhardtii
Source: MapMan bin assignment (MapMan 3, JGI v5.5)

mitochondrial electron transport / ATP synthesis > unspecified;misc > other Ferredoxins and Rieske domain (1):
CHLRE_12g559950v5

Parent bin: mitochondrial electron transport / ATP synthesis
Child terms with annotated genes: mitochondrial electron transport / ATP synthesis > unspecified;misc > other Ferredoxins and Rieske domain (1)
